Pyrimidine salvage in Murdochiella vaginalis Marseille-P2341T

Genome GCF_900119705.1 (Tissierellia); 9 of 11 orthologous groups present.

- Cdd, Cytidine deaminase (COG0295; EC 3.5.4.5): BN8034_RS02070 (WP_071705114.1, 144 aa), BN8034_RS04365 (WP_071705468.1, 146 aa)
- SsnA, Cytosine deaminase (COG0402; EC 3.5.4.1): BN8034_RS03590 (WP_071705339.1, 444 aa)
- Upp, Uracil phosphoribosyltransferase (COG0035; EC 2.4.2.9): BN8034_RS00530 (WP_071704889.1, 209 aa)
- Udk, Uridine kinase (COG0572; EC 2.7.1.48): BN8034_RS04210 (WP_071705445.1, 556 aa)
- DeoA, Thymidine phosphorylase (COG0213; EC 2.4.2.4): BN8034_RS04360 (WP_071705467.1, 446 aa)
- NrdB, Ribonucleotide reductase beta subunit (COG0208; EC 1.17.4.1): BN8034_RS01175 (WP_066925269.1, 347 aa)
- NrdA, Ribonucleotide reductase alpha subunit (COG0209; EC 1.17.4.1): BN8034_RS01180 (WP_071704996.1, 854 aa)
- Tdk, Thymidine kinase (COG1435; EC 2.7.1.21): BN8034_RS07270 (WP_071705956.1, 207 aa)
- Udp, Uridine phosphorylase (COG2820; EC 2.4.2.3): BN8034_RS02540 (WP_071705167.1, 249 aa)
Not found in this genome: PyrR (COG2065), URH1 (COG1957)
